Sucrose metabolism in Citrus x clementina

Class: Glycan biosynthesis. Proteins placed by automatic annotation (unreviewed entries).

Other members. Genes: CICLE_v10000828mg (V4SJG6)
